Organism: Lottia gigantea. Proteins placed by automatic annotation (unreviewed entries).

Other members. Genes: LOTGIDRAFT_238529 (V4A8Z7), LOTGIDRAFT_217653 (V4BQE9)

Pathway: phospholipid metabolism (lipid metabolism) in Lottia gigantea.
